Ribosome biogenesis in eukaryotes - Dermabacter jinjuensis
KEGG pathway djj03008
Organism: Dermabacter jinjuensis (Prokaryotes > Bacteria > Actinomycetota > Dermabacter)
Projected from a reference pathway through KEGG orthologs, so not all of it need apply to this organism.
Class: Genetic Information Processing > Translation

Ribosomes are the cellular factories responsible for making proteins. In eukaryotes, ribosome biogenesis involves the production and correct assembly of four rRNAs and about 80 ribosomal proteins. It requires hundreds of factors not present in the mature particle. In the absence of these proteins, ribosome biogenesis is stalled and cell growth is terminated even under optimal growth conditions. The primary pre-rRNA transcript is assembled into the 90S pre-ribosome, which contains both 40S and 60S assembly factors. Within this complex, the pre-rRNA is cleaved. pre-60S ribosomes are subjected to several sequential processing steps in the nucleoplasm involving numerous assembly intermediates before it is exported to the cytoplasm and matured into the 60S ribosomal subunit. The pre-40S ribosome is matured to the small ribosomal subunit in the cytoplasm by cleavage.

## Genes
- rnc (COP05_04640): ribonuclease III [K03685; EC 3.1.26.3]
- COP05_04040: oligoribonuclease [K13288; EC 3.1.-.-]
